# Fluorobenzoate degradation - Mucilaginibacter ginsenosidivorax
KEGG pathway mgk00364
Organism: Mucilaginibacter ginsenosidivorax (Prokaryotes > Bacteria > Bacteroidota > Mucilaginibacter)
Projected from a reference pathway through KEGG orthologs, so not all of it need apply to this organism.
Class: Metabolism > Xenobiotics biodegradation and metabolism

Reactions:
  5-Fluoromuconolactone => 2-Maleylacetate. 5-Fluoromuconolactone + H2O <=> 2-Maleylacetate + Hydrofluoric acid (R08120, EC 3.1.1.45). Catalysed by carboxymethylenebutenolidase: FSB76_03370, FSB76_15095, FSB76_21980.
  4-Fluoromuconolactone => 2-Maleylacetate. 4-Fluoromuconolactone + H2O <=> 2-Maleylacetate + Hydrofluoric acid (R08121, EC 3.1.1.45). Catalysed by carboxymethylenebutenolidase: FSB76_03370, FSB76_15095, FSB76_21980.
